Toxoplasmosis - Plasmodium cynomolgi
KEGG pathway pcy05145
Organism: Plasmodium cynomolgi (Eukaryotes > Protists > Alveolates > Apicomplexans)
Genes are placed on KEGG's reference pathway by orthology. The organism may not use every step.
Class: Human Diseases > Infectious disease: parasitic

## Interactions and regulation (reference wiring, genes placed by orthology)
Key: -> activation, -| inhibition, => induced expression, =| repressed expression, --- binding, -+- dissociation, ..> indirect effect, -/- lost interaction, ... state change.
Calcium cation is linked to PCYB_032120 [CPK] group (PCYB_032120 [CPK], PCYB_041280 [CPK], PCYB_083940 [CPK], PCYB_122510 [CPK]) (relation type not given)

## Genes
PCYB_052220: heat shock 70 kDa protein [K03283]
PCYB_092020: mitogen-activated protein kinase 2 [K04371; EC 2.7.11.24]
PCYB_135240: cytochrome c [K08738]
PCYB_142120: cytochrome c [K08738]
PCYB_032120: calcium-dependent protein kinase putative [K13412; EC 2.7.11.1]
PCYB_041280: calcium-dependent protein kinase 1 [K13412; EC 2.7.11.1]
PCYB_083940: calcium-dependent protein kinase 3 [K13412; EC 2.7.11.1]
PCYB_122510: calcium-dependent protein kinase [K13412; EC 2.7.11.1]
